One subsystem of 223184.29 (emmamglass/ProbioticsAndWomensHealth), a genome-scale metabolic model of Kocuria marina: 8 reactions and 9 genes.
The model file names no subsystems; reactions are grouped by the subsystem or pathway that their identifiers have in BiGG, VMH, KEGG or MetaCyc, so a group may be only a fragment of its pathway.
Identifiers like kii:KocCE7_00835 are KEGG genes, often of other species, which seem to stand in for this genome's matching genes.

1. Fructose-Bisphosphate Aldolase, Putative, EC 4.1.2.13
   Glycerone-phosphate + Glyceraldehyde3-phosphate <-> D-fructose-1,6-bisphosphate  (cytosol)
   Genes: kii:KocCE7_00835

2. Fructose-1,6-Bisphosphatase, Putative / D-Fructose-1,6-Bisphosphate 1-Phosphohydrolase, Putative / Fbpase, Putative, EC 3.1.3.11
   H2O + D-fructose-1,6-bisphosphate <-> Phosphate + D-fructose-6-phosphate  (cytosol)
   Genes: kii:KocCE7_09365

3. Phosphofructokinase, EC 2.7.1.11
   ATP + D-fructose-6-phosphate <-> ADP + H+ + D-fructose-1,6-bisphosphate  (cytosol)
   Genes: kii:KocCE7_02955

4. 5,10-methylenetetrahydromethanopterin:glycine hydroxymethyltransferase, EC 2.1.2.-, 2.1.2.1
   H4MPT + L-Serine <-> H2O + Glycine + 5,10-Methylenetetrahydromethanopterin  (cytosol)
   Genes: kfv:AS188_03530 or kod:HBK84_09590

5. 5,10-Methylenetetrahydromethanopterin:coenzyme-F420 oxidoreductase, EC 1.5.98.2, 1.5.99.11
   Reduced coenzyme F420 + 5,10-Methylenetetrahydromethanopterin <-> Coenzyme F420 + 5-Methyl-H4MPT + H+  (cytosol)
   Genes: hah:Halar_1772

6. RXN-2962, EC 1.-.-.-, 1.1.1.284
   S-(Hydroxymethyl)glutathione + NAD <-> S-Formylglutathione + NADH + H+  (cytosol)
   Genes: msm:MSMEG_6616

7. S-FORMYLGLUTATHIONE-HYDROLASE-RXN, EC 3.1.2.12
   H2O + S-Formylglutathione <-> GSH + Formate + H+  (cytosol)
   Genes: srd:SD10_06820

8. Methylamine:L-glutamate N-methyltransferase, EC 2.1.1.21
   Methanamine + L-Glutamate <-> N-Methyl-L-glutamate + NH3  (cytosol)
   Genes: tvr:TVD_07390

Genes: hah:Halar_1772, kii:KocCE7_00835, kii:KocCE7_09365, kfv:AS188_03530, kod:HBK84_09590, msm:MSMEG_6616, srd:SD10_06820, tvr:TVD_07390, kii:KocCE7_02955

Subsystem: Methane metabolism